Organism: Zea mays
Source: CornCyc table of 20230103 (computationally predicted pathway/genome database)

Steps:
1. a (2R,3S,4S)-leucoanthocyanidin + 2-oxoglutarate + dioxygen => a (4S)- 2,3-dehydroflavan-3,4-diol + succinate + CO2 + H2O (EC 1.14.20.4)
   enzyme: anthocyanidin synthase, encoded by Zm00001eb148960, Zm00001eb166520, Zm00001eb202090, Zm00001eb229190, Zm00001eb265150, Zm00001eb281800, Zm00001eb287000, Zm00001eb368350
2. a (4S)- 2,3-dehydroflavan-3,4-diol + H+ => an anthocyanidin with a 3-hydroxy group + H2O (spontaneous)
3. an anthocyanidin with a 3-hydroxy group + 2 NAD(P)H + H+ => a (2R,3R)-flavan-3-ol + 2 NAD(P)+ (EC 1.3.1.77)
   enzyme: anthocyanidin reductase, encoded by Zm00001eb326840
4. a (2R,3R)-flavan-3-ol + UDP-α-D-glucose => a (2R,3R)-flavan-3-ol-3'-O-glucoside + UDP + H+ (EC 2.4.1)
   no enzyme is linked to this step in the database
5. a (2R,3S,4S)-leucoanthocyanidin + NADPH + H+ => a (2R,3S)-flavan-3-ol + NADP+ + H2O (EC 1.17.1.3)
   no enzyme is linked to this step in the database
6. a (2R,3S)-flavan-3-ol + UDP-α-D-glucose => a (2R,3S)-flavan-3-ol-3'-O-glucoside + UDP + H+ (EC 2.4.1)
   no enzyme is linked to this step in the database
7. a (2R,3R)-flavan-3-ol-3'-O-glucoside + a (2R,3S)-flavan-3-ol-3'-O-glucoside + dioxygen => a proanthocyanidin + 2 H2O + 2 β-D-glucopyranose
   no enzyme is linked to this step in the database
   follows step 4

Genes (9): Zm00001eb148960, Zm00001eb166520, Zm00001eb202090, Zm00001eb229190, Zm00001eb265150, Zm00001eb281800, Zm00001eb287000, Zm00001eb368350, Zm00001eb326840

Pathway name: proanthocyanidins biosynthesis from flavanols

Identifier: PWY-641
Pathway class: Proanthocyanidin Biosynthesis
Linked pathways: an anthocyanidin -> anthocyanin biosynthesis; (2R,3S,4S)-leucocyanidin -> leucopelargonidin and leucocyanidin biosynthesis; (2R,3S,4S)-leucopelargonidin -> leucopelargonidin and leucocyanidin biosynthesis
Evidence in the reference record: experimental
References: PMID 12376625, 12368498, 11549766, 11283341

Summary (from the reference record of this pathway):
Proanthocyanin biosynthesis occurs in Arabidopsis mainly in the seed coat. Proanthocyanidin is a condensed tannin, or polymeric flavonol.
